AGORA2 Brevibacterium senegalense JC43: Urea cycle
Organism: Brevibacterium senegalense JC43
6 reactions and 4 genes.

reaction | equation | compartment | EC | gene rule | PMID
N-acetylglutamate synthase | Acetyl-CoA + L-glutamate => N-acetyl-L-glutamate(2-) + CoA + H+ | cytosol | 2.3.1.1 | HGBR_RS07755 | -
N-acetyl-g-glutamyl-phosphate reductase | 2-acetamido-5-oxopentanoate + NADP+ + phosphate <=> N-acetyl-L-gamma-glutamyl phosphate(3-) + H+ + NADPH | cytosol | 1.2.1.38 | HGBR_RS07760 | -
L-Glutamate 5-Semialdehyde Dehydratase (Spontaneous) | L-Glutamate 5-semialdehyde => 1-Pyrroline-5-carboxylate + H2O + H+ | cytosol | - | - | -
ornithine carbamoyltransferase | Carbamoyl phosphate + Ornithine <=> L-citrulline + H+ + phosphate | cytosol | 2.1.3.3 | HGBR_RS07740 | -
Ornithine Decarboxylase | H+ + Ornithine => CO2 + Putrescine | cytosol | 4.1.1.17 | - | -
Spermidine Synthase | S-Adenosylmethioninamine + Putrescine => 5-Methylthioadenosine + H+ + Spermidine | cytosol | 2.5.1.16 | HGBR_RS17955 | -

Genes: HGBR_RS07755, HGBR_RS07760, HGBR_RS07740, HGBR_RS17955